Protein translocation > peroxisome > PEX19 insertion system > membrane anchor component PEX3
Carica papaya, MapMan bin assignment (PLAZA 5.0)

Identifier: 23.4.2.2
Parent bin: Protein translocation > peroxisome > PEX19 insertion system

Genes assigned to this bin (1):
- Cpa.g.sc3.426
